# Methane metabolism - Sulfurimonas lithotrophica
KEGG pathway sulg00680
Organism: Sulfurimonas lithotrophica (Prokaryotes > Bacteria > Campylobacterota > Sulfurimonas)
The steps and any description are KEGG's general ones. This genome's genes are matched to them by orthology.
Class: Metabolism > Energy metabolism

Methane is metabolized principally by methanotrophs and methanogens in the global carbon cycle. Methanotrophs consume methane as the only source of carbon, while methanogens produce methane as a metabolic byproduct. Methylotrophs, which are microorganisms that can obtain energy for growth by oxidizing one-carbon compounds, such as methanol and methane, are situated between methanotrophs and methanogens. Methanogens can obtain energy for growth by converting a limited number of substrates to methane under anaerobic conditions. Three types of methanogenic pathways are known: CO2 to methane, methanol to methane, and acetate to methane. Methanogens use 2-mercaptoethanesulfonate (CoM; coenzyme M) as the terminal methyl carrier in methanogenesis and have four enzymes for CoM biosynthesis. Coenzyme B-Coenzyme M heterodisulfide reductase (Hdr), requiring for the final reaction steps of methanogenic pathway, is divided into two types: cytoplasmic HdrABC in most methanogens and membrane-bound HdrED in Methanosarcina species. In methanotrophs and methyltrophs methane is oxidized to form formaldehyde, which is at the diverging point for further oxidation to CO2 for energy source and assimilation for biosynthesis. There are three pathways that convert formaldehyde to C2 or C3 compounds: serine pathway, ribulose monophosphate pathway, and xylulose monophosphate pathway. The first two pathways are found in prokaryotes and the third is found in yeast. As a special case of methylotrophs, various amines can be used as carbon sources in trimethylamine metabolism.

Serine biosynthesis, glycerate-3P => serine (module M00020, partly present):
1. 3-Phospho-D-glycerate => 3-Phosphonooxypyruvate. 3-Phospho-D-glycerate + NAD+ <=> 3-Phosphonooxypyruvate + NADH + H+ (R01513, EC 1.1.1.95). Catalysed by D-3-phosphoglycerate dehydrogenase / 2-oxoglutarate reductase: FJR48_05040.
2. 3-Phosphonooxypyruvate => O-Phospho-L-serine. Reaction R04173. No gene is listed for this step.
3. O-Phospho-L-serine => L-Serine. O-Phospho-L-serine + H2O <=> L-Serine + Orthophosphate (R00582, EC 3.1.3.3). Catalysed by phosphoserine phosphatase: serB (FJR48_01950).

Formaldehyde assimilation, xylulose monophosphate pathway (module M00344, partly present):
1. Formaldehyde => Glycerone. Reaction R01440. No gene is listed for this step.
2. Glycerone => Glycerone phosphate. Reaction R01011. No gene is listed for this step.
3. Glycerone phosphate <=> D-Fructose 1,6-bisphosphate. D-Fructose 1,6-bisphosphate <=> Glycerone phosphate + D-Glyceraldehyde 3-phosphate (R01068, EC 4.1.2.13). Catalysed by fructose-bisphosphate aldolase, class II: fbaA (FJR48_08875).
4. D-Fructose 1,6-bisphosphate => D-Fructose 6-phosphate. D-Fructose 1,6-bisphosphate + H2O <=> D-Fructose 6-phosphate + Orthophosphate (R00762, EC 3.1.3.11). Catalysed by fructose-1,6-bisphosphatase I: FJR48_05920.

Further reactions:
* Glycine => L-Serine. 5,10-Methylenetetrahydrofolate + Glycine + H2O <=> Tetrahydrofolate + L-Serine (R00945, EC 2.1.2.1). Catalysed by glycine hydroxymethyltransferase: FJR48_07000.
* 2-Phospho-D-glycerate <=> Phosphoenolpyruvate. 2-Phospho-D-glycerate <=> Phosphoenolpyruvate + H2O (R00658, EC 4.2.1.11). Catalysed by enolase 1/2/3: FJR48_00705.
* Oxaloacetate => (S)-Malate. (S)-Malate + NAD+ <=> Oxaloacetate + NADH + H+ (R00342, EC 1.1.1.37). Catalysed by malate dehydrogenase: mdh (FJR48_06010).
* Acetate <=> Acetyl phosphate. ATP + Acetate <=> ADP + Acetyl phosphate (R00315, EC 2.7.2.1). Catalysed by acetate kinase: FJR48_07490.
* Acetyl phosphate <=> Acetyl-CoA. Acetyl-CoA + Orthophosphate <=> CoA + Acetyl phosphate (R00230, EC 2.3.1.8). Catalysed by phosphate acetyltransferase: FJR48_07495.
* Acetate <=> Acetyl-CoA. ATP + Acetate + CoA <=> AMP + Diphosphate + Acetyl-CoA (R00235, EC 6.2.1.1). Catalysed by acetyl-CoA synthetase: acs (FJR48_03985).
* (2R)-3-Sulfolactate => 3-Sulfopyruvate. (2R)-3-Sulfolactate + NAD+ <=> 3-Sulfopyruvate + NADH + H+ (R07136, EC 1.1.1.37). Catalysed by malate dehydrogenase: mdh.
* D-Fructose 6-phosphate => D-Fructose 1,6-bisphosphate. ATP + D-Fructose 6-phosphate <=> ADP + D-Fructose 1,6-bisphosphate (R00756, EC 2.7.1.11). Catalysed by 6-phosphofructokinase 1: FJR48_02265.
* L-Serine => 5,10-Methylenetetrahydromethanopterin. L-Serine + 5,6,7,8-Tetrahydromethanopterin <=> 5,10-Methylenetetrahydromethanopterin + Glycine + H2O (R09099, EC 2.1.2.1). Catalysed by glycine hydroxymethyltransferase: FJR48_07000.
* 2-Phospho-D-glycerate <=> 3-Phospho-D-glycerate (R01518, EC 5.4.2.12). Catalysed by 2,3-bisphosphoglycerate-independent phosphoglycerate mutase: FJR48_08730.
* CO2 => Formate. Formate + NADP+ <=> CO2 + NADPH + H+ (R00134, EC 1.17.1.10). Catalysed by formate dehydrogenase (NADP+) beta subunit: FJR48_10415.
* Formate => CO2. Formate + NAD+ <=> H+ + CO2 + NADH (R00519, EC 1.17.1.9). Catalysed by formate dehydrogenase major subunit: FJR48_11035.
* Pyruvate => Phosphoenolpyruvate. ATP + Pyruvate + H2O <=> AMP + Phosphoenolpyruvate + Orthophosphate (R00199, EC 2.7.9.2). Catalysed by pyruvate, water dikinase: ppsA (FJR48_07805).

Compounds on the reference map, across all species:
CO2; Pyruvate; Acetyl-CoA; Acetate; Oxaloacetate; Glycine; Glyoxylate; Formate; L-Serine; Formaldehyde; Phosphoenolpyruvate; L-Tyrosine; D-Fructose 6-phosphate; Tetrahydrofolate; Glycerone phosphate; D-Glyceraldehyde 3-phosphate; Methanol; 5,10-Methylenetetrahydrofolate; (S)-Malate; Hydroxypyruvate; Glycerone; 3-Phospho-D-glycerate; D-Ribulose 5-phosphate; Methylamine; Acetyl phosphate; D-Xylulose 5-phosphate; CO; D-Glycerate; 2-Oxoadipate; D-Fructose 1,6-bisphosphate; Tyramine; Dimethylamine; Trimethylamine; Sulfoacetaldehyde; 2-Phospho-D-glycerate; Methanofuran; Coenzyme F420; Formylmethanofuran; O-Phospho-L-serine; S-Formylglutathione; N-Methyl-L-glutamate; Reduced coenzyme F420; Trimethylamine N-oxide; 5,6,7,8-Tetrahydromethanopterin; 5-Formyl-5,6,7,8-tetrahydromethanopterin; Methane; 3-Phosphonooxypyruvate; Coenzyme M; 2-(Methylthio)ethanesulfonate; 5,10-Methenyltetrahydromethanopterin; L-Malyl-CoA; 5,10-Methylenetetrahydromethanopterin; 5-Methyl-5,6,7,8-tetrahydromethanopterin; Coenzyme B; 5-Amino-6-(1-D-ribitylamino)uracil; Coenzyme M 7-mercaptoheptanoylthreonine-phosphate heterodisulfide; 3-Sulfopyruvate; D-arabino-Hex-3-ulose 6-phosphate; (2R)-O-Phospho-3-sulfolactate; (2R)-3-Sulfolactate; S-(Hydroxymethyl)glutathione; (R)-(Homo)2-citrate; 2-Oxopimelate; 2-Oxosuberate; 7-Oxoheptanoic acid; 7-Mercaptoheptanoic acid; 7-Mercaptoheptanoylthreonine; (-)-threo-Iso(homo)2-citrate; (R)-(Homo)3-citrate; (-)-threo-Iso(homo)3-citrate; 5-Methyl-H4SPT; Tetrahydrosarcinapterin; Coenzyme F420-3; Coenzyme F420-1; Coenzyme F420-0; 7,8-Didemethyl-8-hydroxy-5-deazariboflavin; (2S)-Lactyl-2-diphospho-5'-guanosine; (2S)-2-Phospholactate; cis-(Homo)2-aconitate; cis-(Homo)3-aconitate; gamma-Glutamyltyramine; (5-Formylfuran-3-yl)methyl phosphate; [5-(Aminomethyl)furan-3-yl]methyl phosphate; [5-(Aminomethyl)furan-3-yl]methyl diphosphate; (4-{4-[2-(gamma-L-Glutamylamino)ethyl]phenoxymethyl}furan-2-yl)methanamine; 5-Amino-5-(4-hydroxybenzyl)-6-(D-ribitylimino)-5,6-dihydrouracil; Dehydro coenzyme F420-0; Enolpyruvoyl-2-diphospho-5'-guanosine

Related pathways:
* Glycolysis / Gluconeogenesis; Pentose phosphate pathway; Glycine, serine and threonine metabolism; Lysine biosynthesis; Glyoxylate and dicarboxylate metabolism; Other carbon fixation pathways; Riboflavin metabolism; Folate biosynthesis; Nitrogen metabolism; Sulfur metabolism
